Organism: Rattus norvegicus (translated from human by orthology)

Regulation collected from pathway and interaction resources:
A0A8I5ZZ23 acts on [this gene product] [Cellinker, HINT, IntAct, Lit-BM-17; PMID 20214800, 23840749, 28298427]
A0A0G2JSI8 regulates transcription of [this gene product] [HTRIdb; PMID 20610535]
Foxp3 regulates transcription of [this gene product] [HTRIdb; PMID 20554955]

Target: Wls
Identifier: Q6P689
Protein name: Protein wntless homolog